L-cysteine biosynthesis in Aquabacterium soli

Class: Amino-acid biosynthesis. Proteins placed by automatic annotation (unreviewed entries).

Sub-pathway: L-cysteine from L-serine
Step 1 of 2: serine O-acetyltransferase (EC 2.3.1.30). Genes: EIP75_22760 (A0A3R8U0D3)
  L-serine + acetyl-CoA = O-acetyl-L-serine + CoA [RHEA:24560]
Step 2 of 2: cysteine synthase (EC 2.5.1.47). Genes: cysK (EIP75_08585, A0A3R8SA75), cysM (EIP75_06975, A0A3R8YPY8)
  O-acetyl-L-serine + hydrogen sulfide = L-cysteine + acetate [RHEA:14829]
